Glutamate metabolism in Hydrogenoanaerobacterium saccharovorans CGMCC 1 5070
Subsystem of EMBL GEMs Hydrogenoanaerobacterium saccharovorans CGMCC 1 5070, a genome-scale metabolic model of Hydrogenoanaerobacterium saccharovorans CGMCC 1 5070. It holds 4 reactions and 9 genes.
The model file names no subsystems; reactions are grouped by the subsystem or pathway that their identifiers have in BiGG, VMH, KEGG or MetaCyc, so a group may be only a fragment of its pathway.

reaction | equation | compartment | EC | gene rule | PMID
Glutamine synthetase | ATP + L-Glutamate + Ammonium -> ADP + L-Glutamine + H+ + Phosphate | cytosol | 6.3.1.2 | WP_092751268.1 or WP_092751281.1 | -
Glutamate synthase  NADH2 | 2-Oxoglutarate + L-Glutamine + H+ + NADH -> 2 L-Glutamate + NAD+ | cytosol | 1.4.1.14 | WP_092751271.1 and WP_092751273.1 and WP_092751275.1 and WP_092751277.1 and WP_092751279.1 | -
Glutamate dehydrogenase (NADP) | L-Glutamate + H2O + NADP+ <-> 2-Oxoglutarate + H+ + NADPH + Ammonium | cytosol | 1.4.1.4 | WP_092752360.1 | -
Glutamate synthase (NADPH) | 2-Oxoglutarate + L-Glutamine + H+ + NADPH -> 2 L-Glutamate + NADP+ | cytosol | 1.4.1.13 | WP_092751049.1 and WP_092751273.1 | -